Protein biosynthesis > organelle machinery > translation elongation > elongation factor (EF-P)
Coffea canephora, MapMan bin assignment (PLAZA 5.0)

Identifier: 17.7.4.4
Parent bin: Protein biosynthesis > organelle machinery > translation elongation

Genes assigned to this bin (3):
- Cc06_g00400
- Cc01_g00020
- Cc01_g03260
